Carbohydrate-active enzymes of one genome, by CAZy family (locus or protein name [GenBank protein]).
Glycoside Hydrolases (GH) in 14 proteins; GlycosylTransferases (GT) in 31 proteins; Carbohydrate Esterases (CE) in 3 proteins; Carbohydrate-Binding Modules (CBM) in 5 proteins

GH3 (1): ABRZ01_00940 (NagZ) [XDJ53109.1]
GH23 (2): ABRZ01_08860 [XDJ52065.1]; ABRZ01_04485 [XDJ53747.1]
GH23+CBM50+CBM50 (1): ABRZ01_07155 [XDJ51759.1]
GH31 (1): ABRZ01_08010 [XDJ51915.1]
GH73 (1): ABRZ01_11020 (FlgJ) [XDJ52457.1]
GH102 (1): ABRZ01_07450 [XDJ51816.1]
GH103 (1): ABRZ01_01020 (MltB) [XDJ53125.1]
GHnc (3): ABRZ01_01290 [XDJ53176.1]; ABRZ01_03960 [XDJ53652.1]; ABRZ01_12515 (MltG) [XDJ52726.1]
GT2 (7): ABRZ01_12040 [XDJ52640.1]; ABRZ01_09240 [XDJ52136.1]; ABRZ01_12055 [XDJ52643.1]; ABRZ01_10520 [XDJ52373.1]; ABRZ01_08635 [XDJ52025.1]; ABRZ01_07260 (PgaC) [XDJ51778.1]; ABRZ01_06505 [XDJ54134.1]
GT4 (11): ABRZ01_08185 [XDJ54253.1]; ABRZ01_06500 [XDJ54133.1]; ABRZ01_06445 [XDJ54122.1]; ABRZ01_06435 [XDJ54120.1]; ABRZ01_06510 [XDJ54135.1]; ABRZ01_10530 [XDJ52375.1]; ABRZ01_10510 [XDJ52371.1]; ABRZ01_10535 [XDJ52376.1]; ABRZ01_08190 [XDJ51945.1]; ABRZ01_04750 [XDJ53798.1]; ABRZ01_08200 [XDJ54254.1]
GT9 (2): ABRZ01_04740 (WaaC) [XDJ53796.1]; ABRZ01_10545 (fragment) [XDJ54275.1]
GT19 (1): ABRZ01_12585 (LpxB) [XDJ52740.1]
GT25 (1): ABRZ01_10505 [XDJ52370.1]
GT28 (1): ABRZ01_07930 (MurG) [XDJ51899.1]
GT30 (1): ABRZ01_04735 [XDJ53795.1]
GT51 (2): ABRZ01_06970 (MtgA) [XDJ51724.1]; ABRZ01_04935 [XDJ53831.1]
GT104 (1): ABRZ01_09845 (EarP) [XDJ54268.1]
GT107+GT107 (1): ABRZ01_00435 [XDJ53020.1]
GT119 (2): ABRZ01_07925 (FtsW) [XDJ51898.1]; ABRZ01_06815 (RodA) [XDJ51695.1]
GTnc (1): ABRZ01_00430 [XDJ53019.1]
CE4 (1): ABRZ01_00270 (PuuE) [XDJ52989.1]
CE4+GH153 (1): ABRZ01_07265 (PgaB) [XDJ51779.1]
CE11 (1): ABRZ01_07960 (LpxC) [XDJ51905.1]
CBM48+GH13 (2): ABRZ01_11565 (GlgB) [XDJ54290.1]; ABRZ01_11570 (GlgX) [XDJ52557.1]
CBM50 (2): ABRZ01_13480 [XDJ52907.1]; ABRZ01_09955 [XDJ52269.1]

The entry described above is Castellaniella ginsengisoli 150964.